Organism: Homo sapiens

Components:
1. TNNT1 (Troponin T, slow skeletal muscle, UniProt P13805)
2. TNNI3 (Troponin I, cardiac muscle, UniProt P19429)
3. TNNI2 (Troponin I, fast skeletal muscle, UniProt P48788)
4. TNNC1 (Troponin C, slow skeletal and cardiac muscles, UniProt P63316)
5. C22orf39 (Synaptic plasticity regulator PANTS, UniProt Q6P5X5)

hu.MAP: huMAP3_09718.1
Evidence: machine learning method evidence used in automatic assertion (ECO:0008004)

Complex: Predicted complex C22orf39-TNNC1-TNNI2-TNNI3 and others
Complex Portal accession: CPX-12491